Propanoate metabolism in Salinarchaeum sp. Harcht-Bsk1
Subsystem of KBase model GCF_000403645.1, a genome-scale metabolic model of Salinarchaeum sp. Harcht-Bsk1. It holds 5 reactions and 5 genes.
The model file names no subsystems; reactions are grouped by the subsystem or pathway that their identifiers have in BiGG, VMH, KEGG or MetaCyc, so a group may be only a fragment of its pathway.

1. glycerone-phosphate phosphate-lyase (methylglyoxal-forming) (rxn00748_c0), EC 4.2.3.3
   Glycerone-phosphate → Phosphate + 2-Oxopropanal  (cytosol)
   Genes: L593_RS04980

2. ATP:propanoate adenylyltransferase (rxn00986_c0), EC 6.2.1.1, 6.2.1.17
   PPi + Propionyladenylate → ATP + Propionate  (cytosol)
   Genes: L593_RS06445 and L593_RS05325 and acs

3. Propanoate:CoA ligase (ADP-forming) (rxn00669_c0), EC 6.2.1.13
   ATP + CoA + Propionate ⇌ ADP + Phosphate + Propionyl-CoA  (cytosol)
   Genes: L593_RS06445 and L593_RS05325 and acs

4. Propionyladenylate:CoA propionyltransferase (rxn00675_c0), EC 6.2.1.1, 6.2.1.17
   CoA + Propionyladenylate → AMP + H+ + Propionyl-CoA  (cytosol)
   Genes: L593_RS05325 and L593_RS06445 and acs

5. 2-Hydroxybutane-1,2,3-tricarboxylate hydro-lyase (rxn03060_c0), EC 4.2.1.79
   2-Methylcitrate ⇌ H2O + cis-2-Methylaconitate  (cytosol)
   Genes: L593_RS08310